# Mesorhizobium sp. AA22

Carbohydrate-active enzymes of this genome, by CAZy family (locus or protein name [GenBank protein]).
Taxonomy ID: 1854057
Lineage: cellular organisms; Bacteria; Pseudomonadati; Pseudomonadota; Alphaproteobacteria; Hyphomicrobiales; Phyllobacteriaceae; Mesorhizobium; unclassified Mesorhizobium
Glycoside Hydrolases (GH) in 42 proteins; GlycosylTransferases (GT) in 73 proteins; Polysaccharide Lyases (PL) in 1 proteins; Carbohydrate Esterases (CE) in 6 proteins; Carbohydrate-Binding Modules (CBM) in 6 proteins

GH1
  A9K68_008800 [QIA25774.1]
  A9K68_009040 [QIA21933.1]
GH3
  A9K68_012695 [QIA22537.1]
  A9K68_016690 (NagZ) [QIA23230.1]
GH5
  A9K68_013370 [QIA22645.1]
  A9K68_005945 [QIA21391.1]
  A9K68_020030 [QIA23811.1]
GH13
  A9K68_025020 [QIA24696.1]
  A9K68_001605 [QIA20610.1]
GH15
  A9K68_004815 [QIA21187.1]
GH16
  A9K68_019005 [QIA23637.1]
  A9K68_024040 [QIA24530.1]
  A9K68_024260 [QIA24564.1]
  A9K68_001110 [QIA20524.1]
  A9K68_001095 (fragment) [QIA20521.1]
GH23
  A9K68_022920 [QIA24328.1]
  A9K68_027635 [QIA25149.1]
  A9K68_011535 [QIA22340.1]
  A9K68_006305 [QIA21456.1]
  A9K68_014720 [QIA22883.1]
  A9K68_025435 [QIA24769.1]
GH25
  A9K68_020465 [QIA23884.1]
  A9K68_022905 [QIA24325.1]
  A9K68_014680 [QIA22875.1]
  A9K68_025655 [QIA24809.1]
GH32
  A9K68_015505 [QIA23019.1]
GH102
  A9K68_003790 [QIA21001.1]
GH103
  A9K68_014675 [QIA22874.1]
  A9K68_010230 [QIA22120.1]
  A9K68_000245 [QIA20376.1]
  A9K68_004230 [QIA21080.1]
GH127
  A9K68_021785 [QIA24125.1]
  A9K68_027495 [QIA25122.1]
GH144
  A9K68_001160 [QIA20532.1]
GH176
  A9K68_024635 [QIA24629.1]
GHnc
  A9K68_027860 [QIA25188.1]
  A9K68_009060 [QIA25781.1]
  A9K68_014430 [QIA22829.1]
GT1
  A9K68_030380 [QIA25531.1]
  A9K68_003985 [QIA21038.1]
  A9K68_004920 [QIA21206.1]
  A9K68_003975 [QIA21036.1]
  A9K68_004890 [QIA21201.1]
GT2
  A9K68_008530 [QIA21855.1]
  A9K68_013930 [QIA22740.1]
  A9K68_001070 [QIA25675.1]
  A9K68_013915 [QIA22737.1]
  A9K68_024270 [QIA24566.1]
  A9K68_020835 [QIA25961.1]
  A9K68_012010 [QIA22422.1]
  A9K68_020020 [QIA23809.1]
  A9K68_024310 [QIA24573.1]
  A9K68_025215 [QIA24733.1]
  A9K68_020035 [QIA25949.1]
  A9K68_013815 [QIA22720.1]
  A9K68_008450 [QIA21843.1]
  A9K68_013910 [QIA22736.1]
  A9K68_024510 [QIA26012.1]
  A9K68_021760 [QIA25969.1]
  A9K68_029475 (NodC) [QIA25410.1]
  A9K68_025165 [QIA24723.1]
  A9K68_001120 [QIA20526.1]
  A9K68_001060 [QIA20516.1]
  A9K68_001065 [QIA20517.1]
GT2+CEnc
  A9K68_004100 [QIA21058.1]
GT4
  A9K68_025175 [QIA24725.1]
  A9K68_021130 [QIA24004.1]
  A9K68_024640 [QIA24630.1]
  A9K68_020015 [QIA23808.1]
  A9K68_018170 [QIA23492.1]
  A9K68_024245 [QIA24561.1]
  A9K68_024200 [QIA24553.1]
  A9K68_024280 [QIA24568.1]
  A9K68_018145 [QIA23488.1]
  A9K68_024515 [QIA24609.1]
  A9K68_023930 [QIA24511.1]
  A9K68_024240 [QIA24560.1]
  A9K68_020000 [QIA23805.1]
  A9K68_015515 [QIA23021.1]
  A9K68_013320 [QIA22636.1]
  A9K68_011090 [QIA22263.1]
  A9K68_009050 (fragment) [QIA21934.1]
  A9K68_023865 [QIA24498.1]
  A9K68_013360 [QIA22643.1]
  A9K68_004020 [QIA21044.1]
  A9K68_003980 [QIA21037.1]
  A9K68_001100 [QIA20522.1]
GT5
  A9K68_025035 (GlgA) [QIA24699.1]
GT9
  A9K68_011440 (WaaF) [QIA22321.1]
  A9K68_027680 [QIA25157.1]
  A9K68_011435 (WaaC) [QIA22320.1]
GT19
  A9K68_018050 (LpxB) [QIA23472.1]
GT20
  A9K68_018135 [QIA23487.1]
GT21
  A9K68_030925 [QIA25611.1]
GT23
  A9K68_029565 [QIA25420.1]
GT26
  A9K68_012020 [QIA22424.1]
  A9K68_013350 [QIA22641.1]
GT28
  A9K68_014785 (MurG) [QIA22893.1]
GT30
  A9K68_021735 [QIA24116.1]
GT35
  A9K68_025050 [QIA24702.1]
GT51
  A9K68_020135 [QIA23827.1]
  A9K68_023140 [QIA24366.1]
  A9K68_008165 [QIA21794.1]
  A9K68_014315 (PbpC) [QIA22810.1]
  A9K68_006330 (MtgA) [QIA21459.1]
GT84+GH189+GH94
  A9K68_021530 [QIA24077.1]
GT94
  A9K68_023345 [QIA24403.1]
GT119
  A9K68_014780 (FtsW) [QIA22892.1]
GTnc
  A9K68_029520 [QIA25414.1]
  A9K68_025770 [QIA26033.1]
  A9K68_001075 [QIA20518.1]
PL12
  A9K68_013375 [QIA22646.1]
CE4
  A9K68_029445 (NodB) [QIA25405.1]
  A9K68_002160 [QIA20716.1]
  A9K68_001535 (PuuE) [QIA20596.1]
CE9
  A9K68_003205 (NagA) [QIA20894.1]
CE11
  A9K68_014820 [QIA22900.1]
CBM48+GH13
  A9K68_025045 (GlgB) [QIA24701.1]
  A9K68_025025 (GlgX) [QIA24697.1]
CBM50
  A9K68_024120 [QIA24542.1]
  A9K68_022710 [QIA24290.1]
  A9K68_001930 (LysM) [QIA20671.1]
CBM50+CBM50
  A9K68_016735 [QIA23237.1]